egg allergy
Mus musculus, Rat Genome Database disease ontology annotations

A food allergy that is an allergy or hypersensitivity to dietary substances from the yolk or whites of eggs, causing an overreaction of the immune system which may lead to severe physical symptoms.

Identifier: DOID:4377
Synonyms: allergy to eggs; egg allergies; egg hypersensitivities; egg hypersensitivity
Parent terms: is a food allergy
Evidence codes: ISO sequence orthology

Genes annotated directly (1):
- Il13 (interleukin 13): ISO PMID:19220774
